# olmesartan pharmacodynamics pathway

Organism: Mus musculus
Source: Rat Genome Database Pathway Ontology annotations
Evidence codes: ISO sequence orthology

The pathway of olmesartan-target interaction and of the biochemical or physiological responses to drug. The drug is an antagonist of the angiotensin II receptor type 1. Genetic variations can cause differences in the response of the organism to the drug.

Genes annotated directly: ISO from SMPDB (4):
- Ren1 (renin 1 structural)
- Ace (angiotensin I converting enzyme)
- Agtr1a (angiotensin II receptor, type 1a)
- Agt (angiotensinogen)

Identifier: PW:0001909
Parent terms: is a olmesartan drug pathway
